Chorismate biosynthesis in Lihuaxuella thermophila

Class: Metabolic intermediate biosynthesis. Proteins placed by automatic annotation (unreviewed entries).

Sub-pathway: chorismate from D-erythrose 4-phosphate and phosphoenolpyruvate
Step 2 of 7: 3-dehydroquinate synthase (EC 4.2.3.4). Genes: aroB (SAMN05444955_10869, A0A1H8F8N0)
  7-phospho-2-dehydro-3-deoxy-D-arabino-heptonate = 3-dehydroquinate + phosphate [RHEA:21968]
Step 3 of 7: 3-dehydroquinate dehydratase (EC 4.2.1.10). Genes: aroQ (SAMN05444955_107205, A0A1H8EXX2)
  3-dehydroquinate = 3-dehydroshikimate + H2O [RHEA:21096]
Step 4 of 7: shikimate dehydrogenase (NADP(+)) (EC 1.1.1.25); quinate/shikimate dehydrogenase [NAD(P)(+)] (EC 1.1.1.282); quinate/shikimate dehydrogenase (NAD(+)) (EC 1.1.1.24). Genes: aroE (SAMN05444955_10534, A0A1H8D8Y2)
  shikimate + NADP(+) = 3-dehydroshikimate + NADPH + H(+) [RHEA:17737]
  shikimate + NAD(+) = 3-dehydroshikimate + NADH + H(+) [RHEA:17741]
  L-quinate + NAD(+) = 3-dehydroquinate + NADH + H(+) [RHEA:22364]
Step 5 of 7: shikimate kinase (EC 2.7.1.71). Genes: aroK (SAMN05444955_105179, A0A1H8DHB6)
  shikimate + ATP = 3-phosphoshikimate + ADP + H(+) [RHEA:13121]
Step 6 of 7: 3-phosphoshikimate 1-carboxyvinyltransferase (EC 2.5.1.19). Genes: aroA (SAMN05444955_10879, A0A1H8FBA0)
  3-phosphoshikimate + phosphoenolpyruvate = 5-O-(1-carboxyvinyl)-3-phosphoshikimate + phosphate [RHEA:21256]
Step 7 of 7: chorismate synthase (EC 4.2.3.5). Genes: aroC (SAMN05444955_10868, A0A1H8FAJ9)
  5-O-(1-carboxyvinyl)-3-phosphoshikimate = chorismate + phosphate [RHEA:21020]
